Homoserine biosynthesis

Organism: Cyanidioschyzon merolae
Source: Plant Reactome R-CME-1119295; GO: L-homoserine biosynthetic process (GO:0009090)

Inferred computationally, by protein orthology, from the curated rice pathway; names of forms and residue numbers follow that pathway's proteins.

Parent pathway: Amino acid biosynthesis

Steps in order:

1. aspartate kinase
Equation: L-Asp + ATP → L-aspartyl-4-phosphate + ADP
Takes place in: cytosol
Enzyme or catalyst: aspartate kinase, aspartate kinase activity (EC 2.7.2.4)
Where:
  L-Asp = L-aspartate(1-)
  L-aspartyl-4-phosphate = 4-phospho-L-aspartic acid
  aspartate kinase = any of CYME_CMJ016C, CYME_CMN129C
Followed by: step 2

2. aspartate-semialdehyde dehydrogenase
Equation: L-aspartyl-4-phosphate + NADPH + H+ → L-aspartate-semialdehyde + NADP+ + Pi
Takes place in: cytosol
Enzyme or catalyst: CYME_CMN048C, aspartate-semialdehyde dehydrogenase (NADP+) activity (EC 1.2.1.11)
Where:
  L-aspartate-semialdehyde = L-aspartic 4-semialdehyde
Followed by: step 3
Leads on, in another pathway, to: dihydrodipicolinate synthase (in Lysine biosynthesis I)

3. homoserine dehydrogenase
Equation: L-aspartate-semialdehyde + H+ + NAD(P)H → homoserine + NAD(P)+
Takes place in: cytosol
Enzyme or catalyst: CYME_CMN129C, homoserine dehydrogenase activity (EC 1.1.1.3)
Where:
  NAD(P)H = any of NADH, NADPH
  homoserine = L-homoserine
  NAD(P)+ = any of NAD+, NADP+

Genes (3): CYME_CMJ016C, CYME_CMN048C, CYME_CMN129C